EMBL GEMs Flaviramulus ichthyoenteri Th78: Valine, leucine, and isoleucine metabolism
Organism: Flaviramulus ichthyoenteri Th78
17 reactions and 15 genes.
The model file names no subsystems; reactions are grouped by the subsystem or pathway that their identifiers have in BiGG, VMH, KEGG or MetaCyc, so a group may be only a fragment of its pathway.

1. 3-hydroxyisobutyryl-CoA hydrolase, EC 3.1.2.4
   H2O + (S)-3-Hydroxyisobutyryl-CoA -> CoA + H+ + 3-Hydroxy-2-methylpropanoate  (cytosol)

2. Acetolactate synthase, EC 2.2.1.6
   H+ + 2 Pyruvate -> (S)-2-Acetolactate + CO2  (cytosol)
   Genes: WP_034043143.1 and WP_034046006.1

3. Ketol-acid reductoisomerase (2,3-dihydroxy-3-methylbutanoate), EC 1.1.1.86
   (R)-2,3-Dihydroxy-3-methylbutanoate + NADP+ <-> (S)-2-Acetolactate + H+ + NADPH  (cytosol)
   Genes: WP_034043141.1

4. Acyl CoA dehydrogenase  isobutyryl CoA, EC 1.3.99.2
   O2 + 2 Isobutyryl-CoA -> 2 H2O + 2 2-Methylprop-2-enoyl-CoA  (cytosol)
   Genes: WP_034043964.1

5. Dihydroxy-acid dehydratase (2,3-dihydroxy-3-methylbutanoate), EC 4.2.1.9
   (R)-2,3-Dihydroxy-3-methylbutanoate -> 3-Methyl-2-oxobutanoate + H2O  (cytosol)
   Genes: WP_034043145.1

6. 2-isopropylmalate synthase, EC 2.3.3.13
   3-Methyl-2-oxobutanoate + Acetyl-CoA + H2O -> 3-Carboxy-3-hydroxy-4-methylpentanoate + CoA + H+  (cytosol)
   Genes: WP_034039788.1 or WP_081997710.1

7. 2-isopropylmalate hydratase, EC 4.2.1.33
   2-Isopropylmaleate + H2O <-> 3-Carboxy-3-hydroxy-4-methylpentanoate  (cytosol)
   Genes: WP_034039792.1 or (WP_034039790.1 and WP_034039792.1)

8. Valine transaminase, EC 2.6.1.6
   2-Oxoglutarate + L-Valine <-> 3-Methyl-2-oxobutanoate + L-Glutamate  (cytosol)
   Genes: WP_034044268.1 or WP_034045598.1

9. Isoleucine transaminase, EC 2.6.1.42
   2-Oxoglutarate + L-Isoleucine <-> (S)-3-Methyl-2-oxopentanoate + L-Glutamate  (cytosol)
   Genes: WP_034044268.1 or WP_034045598.1

10. Leucine transaminase, EC 2.6.1.67
   2-Oxoglutarate + L-Leucine <-> 4-Methyl-2-oxopentanoate + L-Glutamate  (cytosol)
   Genes: WP_034044268.1 or WP_034045598.1

11. 3-isopropylmalate dehydrogenase, EC 1.1.1.85
   3-Carboxy-2-hydroxy-4-methylpentanoate + NAD+ -> 3-Carboxy-4-methyl-2-oxopentanoate + H+ + NADH  (cytosol)
   Genes: WP_034039787.1

12. 2-Oxo-4-methyl-3-carboxypentanoate decarboxylation, EC 1.1.1.85
   3-Carboxy-4-methyl-2-oxopentanoate + H+ -> 4-Methyl-2-oxopentanoate + CO2  (cytosol)
   Genes: none (spontaneous)

13. 3-isopropylmalate dehydratase, EC 4.2.1.33
   3-Carboxy-2-hydroxy-4-methylpentanoate <-> 2-Isopropylmaleate + H2O  (cytosol)
   Genes: WP_034039792.1 or (WP_034039790.1 and WP_034039792.1)

14. L-threonine deaminase, EC 4.3.1.19
   L-Threonine -> 2-Oxobutanoate + Ammonium  (cytosol)
   Genes: WP_034041244.1 or WP_034043140.1 or WP_034045040.1

15. 2-aceto-2-hydroxybutanoate synthase, EC 2.2.1.6
   2-Oxobutanoate + H+ + Pyruvate -> (S)-2-Aceto-2-hydroxybutanoate + CO2  (cytosol)
   Genes: WP_034043143.1 and WP_034046006.1

16. Ketol-acid reductoisomerase (2-Acetolactate), EC 1.1.1.86
   (S)-2-Aceto-2-hydroxybutanoate + H+ + NADPH <-> (R)-2,3-Dihydroxy-3-methylpentanoate + NADP+  (cytosol)
   Genes: WP_034043141.1

17. Dihydroxy-acid dehydratase (2,3-dihydroxy-3-methylpentanoate), EC 4.2.1.9
   (R)-2,3-Dihydroxy-3-methylpentanoate -> (S)-3-Methyl-2-oxopentanoate + H2O  (cytosol)
   Genes: WP_034043145.1

Genes: WP_034043143.1, WP_034046006.1, WP_034043964.1, WP_034043145.1, WP_034044268.1, WP_034045598.1, WP_034039787.1, WP_034039792.1, WP_034039790.1, WP_034039788.1, WP_081997710.1, WP_034043141.1, WP_034041244.1, WP_034043140.1, WP_034045040.1